Selenocompound metabolism - Ligilactobacillus agilis
KEGG pathway lagl00450
Organism: Ligilactobacillus agilis (Prokaryotes > Bacteria > Bacilli > Ligilactobacillus)
Projected from a reference pathway through KEGG orthologs, so not all of it need apply to this organism.
Class: Metabolism > Metabolism of other amino acids

[Reactions]
  L-Selenocysteine => L-Alanine + Hydrogen selenide. L-Selenocysteine + Reduced acceptor <=> Hydrogen selenide + L-Alanine + Acceptor (R03599, EC 4.4.1.16). Catalysed by cysteine desulfurase / selenocysteine lyase: BEN83_02645.
  L-Selenocystathionine => Selenohomocysteine. L-Selenocystathionine + H2O <=> Selenohomocysteine + Ammonia + Pyruvate (R04941, EC 4.4.1.13). Catalysed by cysteine-S-conjugate beta-lyase: BEN83_08100.
  L-Selenomethionine => Selenomethionyl-tRNA(Met). ATP + L-Selenomethionine + tRNA(Met) <=> AMP + Diphosphate + Selenomethionyl-tRNA(Met) (R04773, EC 6.1.1.10). Catalysed by methionyl-tRNA synthetase: BEN83_07880.
  Selenite => Hydrogen selenide. Hydrogen selenide + 3 NADP+ + 3 H2O <=> Selenite + 3 NADPH + 5 H+ (R03596, EC 1.8.1.9). Catalysed by thioredoxin reductase (NADPH): BEN83_00860.
  Methylselenic acid => Methaneselenol. 2 NADPH + 2 H+ + Methylselenic acid <=> 2 NADP+ + 2 H2O + Methaneselenol (R09372, EC 1.8.1.9). Catalysed by thioredoxin reductase (NADPH): BEN83_00860.
